A KEGG organism pathway
Organism: Thiomicrorhabdus sediminis (Prokaryotes > Bacteria > other Gammaproteobacteria > Thiomicrorhabdus)
Genes are placed on KEGG's reference pathway by orthology. The organism may not use every step.

## Reaction sequence 1 (genes listed for only part of it)
(1) D-Erythrose 4-phosphate <=> 4-Phospho-D-erythronate. Reaction R01825. No gene is listed for this step.
(2) 4-Phospho-D-erythronate <=> 2-Oxo-3-hydroxy-4-phosphobutanoate. 4-Phospho-D-erythronate + NAD+ <=> 2-Oxo-3-hydroxy-4-phosphobutanoate + NADH + H+ (R04210, EC 1.1.1.290). Catalysed by erythronate-4-phosphate dehydrogenase: FE785_08850.
(3) 2-Oxo-3-hydroxy-4-phosphobutanoate <=> O-Phospho-4-hydroxy-L-threonine. O-Phospho-4-hydroxy-L-threonine + 2-Oxoglutarate <=> 2-Oxo-3-hydroxy-4-phosphobutanoate + L-Glutamate (R05085, EC 2.6.1.52). Catalysed by phosphoserine aminotransferase: serC (FE785_05400).
(4) O-Phospho-4-hydroxy-L-threonine => 2-Amino-3-oxo-4-phosphonooxybutyrate. O-Phospho-4-hydroxy-L-threonine + NAD+ <=> 2-Amino-3-oxo-4-phosphonooxybutyrate + NADH + H+ (R05681, EC 1.1.1.262). Catalysed by 4-hydroxythreonine-4-phosphate dehydrogenase: pdxA (FE785_02945).
(5) 2-Amino-3-oxo-4-phosphonooxybutyrate => 3-Amino-2-oxopropyl phosphate. 2-Amino-3-oxo-4-phosphonooxybutyrate <=> 3-Amino-2-oxopropyl phosphate + CO2 (R07406, EC 1.1.1.262). Catalysed by 4-hydroxythreonine-4-phosphate dehydrogenase: pdxA.
(6) 3-Amino-2-oxopropyl phosphate => Pyridoxine phosphate. 3-Amino-2-oxopropyl phosphate + 1-Deoxy-D-xylulose 5-phosphate <=> Pyridoxine phosphate + Orthophosphate + 2 H2O (R05838, EC 2.6.99.2). Catalysed by pyridoxine 5-phosphate synthase: pdxJ (FE785_04825).
(7) Pyridoxine phosphate => Pyridoxal phosphate. Pyridoxine phosphate + Oxygen <=> Hydrogen peroxide + Pyridoxal phosphate (R00278, EC 1.4.3.5). Catalysed by pyridoxamine 5'-phosphate oxidase: pdxH (FE785_01965).

## Further reactions
* O-Phospho-4-hydroxy-L-threonine => 4-Hydroxy-L-threonine. O-Phospho-4-hydroxy-L-threonine + H2O <=> 4-Hydroxy-L-threonine + Orthophosphate (R05086, EC 4.2.3.1). Catalysed by threonine synthase: FE785_05715.
* Pyridoxine <=> Pyridoxal. Pyridoxine + Oxygen <=> Pyridoxal + Hydrogen peroxide (R01711, EC 1.4.3.5). Catalysed by pyridoxamine 5'-phosphate oxidase: pdxH.
* Pyridoxamine phosphate => Pyridoxal phosphate. Pyridoxamine phosphate + H2O + Oxygen <=> Pyridoxal phosphate + Ammonia + Hydrogen peroxide (R00277, EC 1.4.3.5). Catalysed by pyridoxamine 5'-phosphate oxidase: pdxH.
* Pyridoxamine <=> Pyridoxal. Pyridoxamine + H2O + Oxygen <=> Pyridoxal + Ammonia + Hydrogen peroxide (R01710, EC 1.4.3.5). Catalysed by pyridoxamine 5'-phosphate oxidase: pdxH.

The pathway described above: Vitamin B6 metabolism - Thiomicrorhabdus sediminis
KEGG pathway thig00750
Class: Metabolism > Metabolism of cofactors and vitamins
